Pathway: Flagellar assembly - Arcobacter acticola
KEGG pathway paco02040
Organism: Arcobacter acticola (Prokaryotes > Bacteria > Campylobacterota > Arcobacter)
Derived from the reference map by orthology, which does not show that the pathway is active here.
Class: Cellular Processes > Cell motility

[Genes]
* fliM (AACT_0380): flagellar motor switch C-ring protein FliM [K02416]
* fliP (AACT_1342): flagellar export apparatus, transmembrane gate complex, FliP component [K02419]
* fliQ (AACT_0383): flagellar export apparatus, transmembrane gate complex, FliQ component [K02420]
* AACT_1574: flagellar hook assembly protein FlgD [K02389]
* flgF (AACT_2454): flagellar distal rod protein FlgF [K02392]
* flgH (AACT_0389): flagellar outer membrane L-ring protein FlgH [K02393]
* flgI (AACT_0381): flagellar peptidoglycan-localized P-ring protein FlgI [K02394]
* AACT_1570: distal flagellar hook-filament junction protein FlgL [K02397]
* AACT_1769: putative flagellar protein [K02406]
* fla (AACT_2836): flagellin [K02406]
* AACT_1567: flagellar filament cap protein FliD [K02407]
* fliS (AACT_0390): flagellar chaperone FliS [K02422]
* rpoD (AACT_1806): RNA polymerase sigma70 factor [K03086]
* rpoN (AACT_0028): RNA polymerase sigma54 factor [K03092]
